Starch biosynthesis

Organism: Quercus lobata
Source: Plant Reactome R-QLO-1119477; GO: starch biosynthetic process (GO:0019252)

Inferred computationally, by protein orthology, from the curated rice pathway; names of forms and residue numbers follow that pathway's proteins.

Part of: Carbohydrate metabolism; Regulatory network of nutrient accumulation; Root gravitropism

Steps, following the curated links (steps without a link are placed after those that make their inputs):

Step 1: Glucose-6-phosphate isomerase
Equation: Fru(6)P => G6P
Location: cytosol
Where:
  Fru(6)P = beta-D-fructofuranose 6-phosphate(2-)
  G6P = alpha-D-glucose 6-phosphate(2-)

Step 2: Glucose-6-phosphate/phosphate transport
Equation: G6P [cytosol] => G6P [amyloplast]
Catalyst: Homologues of OsGPT1 [amyloplast], glucose-6-phosphate transmembrane transporter activity
Where:
  Homologues of OsGPT1 = any of LOC115955900, QL06p002300, LOC115988717

Step 3: Phosphoglucomutase
Equation: G6P => G1P
Location: cytosol
Catalyst: phosphoglucomutase, phosphoglucomutase activity (EC 5.4.2.2)
Where:
  G1P = alpha-D-glucose 1-phosphate(2-)
  phosphoglucomutase = any of LOC115981545, QL09p015187
Follows, from another pathway: UTP--glucose-1-phosphate uridylyltransferase (in Galactose degradation II)
Next: step 8, step 4
Leads on, in another pathway, to: UTP--glucose-1-phosphate uridylyltransferase (in Galactose degradation II); alpha-D-glucose 6-phosphate <=> fructose-6-phosphate [cytosol] (in Cytosolic glycolysis); UTP--glucose-1-phosphate uridylyltransferase (in Sucrose biosynthesis)

Step 4: Glucose-1-phosphate adenylyltransferase (amyloplast)
Equation: G1P + ATP + H+ => PPi + ADP-alpha-D-glucose
Location: amyloplast
Catalyst: AGPase-amyloplast-located, glucose-1-phosphate adenylyltransferase activity (EC 2.7.7.27)
Where:
  ADP-alpha-D-glucose = ADP alpha-D-glucoside
  AGPase-amyloplast-located = complex of 2 Homologues of AGPS1, 2 AGPL
  Homologues of AGPS1 = any of LOC115986664, LOC115986699
  AGPL = any of APL1, Homologues of AGPL3
  Homologues of AGPL3 = any of LOC115967402, LOC115974361

Step 5: Starch synthase (amyloplast)
Equation: ADP-alpha-D-glucose + (1,4-alpha-glycosyl)n => (1,4-alpha-glycosyl)n + ADP + H+
Location: amyloplast
Catalyst: soluble Starch Synthase (SSs), alpha-1,4-glucan glucosyltransferase (ADP-glucose donor) activity (EC 2.4.1.21)
Where:
  (1,4-alpha-glycosyl)n = (1->4)-alpha-D-glucan
  soluble Starch Synthase (SSs) = any of SS3, SS2, SS4, QL09p008723, soluble Starch Synthase (SSIIIA/SSIII-2) (SS3)
Next: step 6

Step 6: Amylopectin formation is catalyzed by the starch branching enzyme (SBE), starch de-branching (DBE) enzymes/Isoamylase (ISA), and pullulanase.
Equation: (1,4-alpha-glycosyl)n => amylopectin
Location: amyloplast
Catalyst: SBE and DBE enzymes, 1,4-alpha-glucan branching enzyme activity (EC 2.4.1.18)
Where:
  SBE and DBE enzymes = any of LOC115953465, Homologues of 1,4-alpha-glucan-branching enzyme (OsBE1), SBE1 (LOC115974627), ISA2 (DBE1), ISA3, LDA
  Homologues of 1,4-alpha-glucan-branching enzyme (OsBE1) = any of LOC115960424, LOC115956094

Step 7: Amylose biosynthesis by Granule-Bound Starch Synthase (GBSS)
Equation: ADP-alpha-D-glucose + (1,4-alpha-glycosyl)n => amylose + ADP + H+
Location: amyloplast
Catalyst: granule-bound Starch Synthase (GBSS), alpha-1,4-glucan glucosyltransferase (ADP-glucose donor) activity (EC 2.4.1.21)
Where:
  granule-bound Starch Synthase (GBSS) = any of Homologues of granule-bound starch synthase 1 (GBSSI, or Waxy), Homologues of granule-bound starch synthase II (GBSSII)
  Homologues of granule-bound starch synthase 1 (GBSSI, or Waxy) = any of granule-bound starch synthase 1 (GBSSI, or Waxy) (LOC115957706), granule-bound starch synthase 1 (GBSSI, or Waxy) (GBSS1)
  Homologues of granule-bound starch synthase II (GBSSII) = any of LOC115957706, GBSS1

Step 8: ADP-glucose pyrophosphorylase (AGPase)
Equation: G1P + H+ + ATP => ADP-D-glucose + PPi
Location: cytosol
Catalyst: AGPase-cytosolic, glucose-1-phosphate adenylyltransferase activity (EC 2.7.7.27)
Where:
  ADP-D-glucose = ADP alpha-D-glucoside
  AGPase-cytosolic = complex of 2 Homologues of AGPL2, 2 Homologues of AGPS2
  Homologues of AGPL2 = any of LOC115967402, LOC115974361
  Homologues of AGPS2 = any of LOC115986664, LOC115986699

Step 9: Phosphoglucomutase (plastid stroma)
Equation: G6P => G1P
Location: amyloplast
Catalyst: phosphoglucomutase, phosphoglucomutase activity (EC 5.4.2.2)
Follows, from another pathway: UTP--glucose-1-phosphate uridylyltransferase (in Galactose degradation II)

Members (25): APL1, DBE1, GBSS1, ISA3, LDA, LOC115953465, LOC115955900, LOC115956094, LOC115957706, LOC115960424, LOC115967402, LOC115974361, LOC115974627, LOC115981533, LOC115981545, LOC115986664, LOC115986699, LOC115988717, QL06p002300, QL08p055739, QL09p008723, QL09p015187, SS2, SS3, SS4